Proteasomal Pup-dependent pathway in Corynebacterium flavescens

Class: Protein degradation. Proteins placed by automatic annotation (unreviewed entries).

Other members. Genes: pup (CFLV_06345, A0A1L7CLW7), pafA (CFLV_06340, A0A1L7CLX8)
